Pathway: Purine metabolism - Metabacillus litoralis
KEGG pathway mlit00230
Organism: Metabacillus litoralis (Prokaryotes > Bacteria > Bacilli > Metabacillus)
Genes are placed on KEGG's reference pathway by orthology. The organism may not use every step.
Class: Metabolism > Nucleotide metabolism

## Adenine ribonucleotide degradation, AMP => Urate (module M00958, complete in this genome)
Step 1: AMP => IMP. Reaction R00181. No gene is listed for this step.
Step 2: IMP => Inosine. IMP + H2O <=> Inosine + Orthophosphate (R01126, EC 3.1.3.5). Catalysed by 5'-nucleotidase: KDJ21_015750; 2',3'-cyclic-nucleotide 2'-phosphodiesterase / 3'-nucleotidase / 5'-nucleotidase: KDJ21_005715.
Step 3: From the substrate of step 1: AMP => Adenosine. AMP + H2O <=> Adenosine + Orthophosphate (R00183, EC 3.1.3.5). Catalysed by 5'-nucleotidase: KDJ21_015750; 2',3'-cyclic-nucleotide 2'-phosphodiesterase / 3'-nucleotidase / 5'-nucleotidase: KDJ21_005715.
Step 4: Adenosine => Inosine. Adenosine + H2O <=> Inosine + Ammonia (R01560, EC 3.5.4.4). Catalysed by purine-nucleoside/S-methyl-5'-thioadenosine phosphorylase / adenosine deaminase: pgeF (KDJ21_021650).
Step 5: Inosine <=> Hypoxanthine. Inosine + Orthophosphate <=> Hypoxanthine + alpha-D-Ribose 1-phosphate (R01863, EC 2.4.2.1). Catalysed by purine-nucleoside phosphorylase: KDJ21_007405, KDJ21_014275; purine-nucleoside phosphorylase: deoD (KDJ21_015435); purine-nucleoside/S-methyl-5'-thioadenosine phosphorylase / adenosine deaminase: pgeF; purine/pyrimidine-nucleoside phosphorylase: KDJ21_016260.
Step 6: Hypoxanthine => Xanthine. Hypoxanthine + NAD+ + H2O <=> Xanthine + NADH + H+ (R01768, EC 1.17.1.4). Catalysed by xanthine dehydrogenase molybdenum-binding subunit: pucD (KDJ21_015900); xanthine dehydrogenase FAD-binding subunit: KDJ21_015895; xanthine dehydrogenase iron-sulfur-binding subunit: KDJ21_015905.
Step 7: Xanthine => Urate. Xanthine + NAD+ + H2O <=> Urate + NADH + H+ (R02103, EC 1.17.1.4). Catalysed by xanthine dehydrogenase molybdenum-binding subunit: pucD; xanthine dehydrogenase FAD-binding subunit: KDJ21_015895; xanthine dehydrogenase iron-sulfur-binding subunit: KDJ21_015905.

## Guanine ribonucleotide biosynthesis, IMP => GDP,GTP (module M00050, complete in this genome)
Step 1: IMP => Xanthosine 5'-phosphate. IMP + NAD+ + H2O <=> Xanthosine 5'-phosphate + NADH + H+ (R01130, EC 1.1.1.205). Catalysed by IMP dehydrogenase: guaB (KDJ21_005210).
Step 2: Xanthosine 5'-phosphate => GMP. ATP + Xanthosine 5'-phosphate + Ammonia <=> AMP + Diphosphate + GMP (R01230, EC 6.3.5.2). Catalysed by GMP synthase (glutamine-hydrolysing): guaA (KDJ21_003325). Alternatively: ATP + Xanthosine 5'-phosphate + L-Glutamine + H2O <=> AMP + Diphosphate + GMP + L-Glutamate (R01231, EC 6.3.5.2). Catalysed by GMP synthase (glutamine-hydrolysing): guaA.
Step 3: GMP <=> GDP. ATP + GMP <=> ADP + GDP (R00332, EC 2.7.4.8). Catalysed by guanylate kinase: gmk (KDJ21_021490).
Step 4: GDP <=> GTP. ATP + GDP <=> ADP + GTP (R00330, EC 2.7.4.6). Catalysed by nucleoside-diphosphate kinase: ndk (KDJ21_014655), ndk (KDJ21_019725).

## Adenine ribonucleotide biosynthesis, IMP => ADP,ATP (module M00049, complete in this genome)
Step 1: IMP => N6-(1,2-Dicarboxyethyl)-AMP. GTP + IMP + L-Aspartate <=> GDP + Orthophosphate + N6-(1,2-Dicarboxyethyl)-AMP (R01135, EC 6.3.4.4). Catalysed by adenylosuccinate synthase: KDJ21_005405.
Step 2: N6-(1,2-Dicarboxyethyl)-AMP => AMP. N6-(1,2-Dicarboxyethyl)-AMP <=> Fumarate + AMP (R01083, EC 4.3.2.2). Catalysed by adenylosuccinate lyase: purB (KDJ21_003235).
Step 3: AMP <=> ADP. ATP + AMP <=> 2 ADP (R00127, EC 2.7.4.3). Catalysed by adenylate kinase: KDJ21_004445.
Step 4: ADP <=> ATP. ATP + NDP <=> ADP + Nucleoside triphosphate (R00331, EC 2.7.4.6). Catalysed by nucleoside-diphosphate kinase: ndk.

## Deoxyribonucleotide biosynthesis, ADP/GDP/CDP/UDP => dATP/dGTP/dCTP/dUTP (module M00053, complete in this genome)
Step 1: ADP => dADP. dADP + Thioredoxin disulfide + H2O <=> Thioredoxin + ADP (R02017, EC 1.17.4.1). Catalysed by ribonucleoside-diphosphate reductase alpha chain: KDJ21_001110; ribonucleoside-diphosphate reductase beta chain: KDJ21_001115, KDJ21_011480.
Step 2: dADP <=> dATP. ATP + dADP <=> ADP + dATP (R01137, EC 2.7.4.6). Catalysed by nucleoside-diphosphate kinase: ndk.
Step 3: New starting compound: GDP => dGDP. dGDP + Thioredoxin disulfide + H2O <=> GDP + Thioredoxin (R02019, EC 1.17.4.1). Catalysed by ribonucleoside-diphosphate reductase alpha chain: KDJ21_001110; ribonucleoside-diphosphate reductase beta chain: KDJ21_001115, KDJ21_011480.
Step 4: dGDP <=> dGTP. ATP + dGDP <=> ADP + dGTP (R01857, EC 2.7.4.6). Catalysed by nucleoside-diphosphate kinase: ndk.
Step 5: New starting compound: CDP => dCDP. dCDP + Thioredoxin disulfide + H2O <=> Thioredoxin + CDP (R02024, EC 1.17.4.1). Catalysed by ribonucleoside-diphosphate reductase alpha chain: KDJ21_001110; ribonucleoside-diphosphate reductase beta chain: KDJ21_001115, KDJ21_011480.
Step 6: dCDP => dCTP. ATP + dCDP <=> ADP + dCTP (R02326, EC 2.7.4.6). Catalysed by nucleoside-diphosphate kinase: ndk.
Step 7: New starting compound: UDP => dUDP. dUDP + Thioredoxin disulfide + H2O <=> Thioredoxin + UDP (R02018, EC 1.17.4.1). Catalysed by ribonucleoside-diphosphate reductase alpha chain: KDJ21_001110; ribonucleoside-diphosphate reductase beta chain: KDJ21_001115, KDJ21_011480.
Step 8: dUDP => dUTP. ATP + dUDP <=> ADP + dUTP (R02331, EC 2.7.4.6). Catalysed by nucleoside-diphosphate kinase: ndk.

## De novo purine biosynthesis, PRPP + glutamine => IMP (module M00048, partly present)
Step 1: 5-Phospho-alpha-D-ribose 1-diphosphate + L-Glutamine => 5-Phosphoribosylamine. 5-Phosphoribosylamine + Diphosphate + L-Glutamate <=> L-Glutamine + 5-Phospho-alpha-D-ribose 1-diphosphate + H2O (R01072, EC 2.4.2.14). Catalysed by amidophosphoribosyltransferase: purF (KDJ21_003210).
Step 2: 5-Phosphoribosylamine => 5'-Phosphoribosylglycinamide. ATP + 5-Phosphoribosylamine + Glycine <=> ADP + Orthophosphate + 5'-Phosphoribosylglycinamide (R04144, EC 6.3.4.13). Catalysed by phosphoribosylamine---glycine ligase: purD (KDJ21_003190).
Step 3: 5'-Phosphoribosylglycinamide => 5'-Phosphoribosyl-N-formylglycinamide. 10-Formyltetrahydrofolate + 5'-Phosphoribosylglycinamide <=> Tetrahydrofolate + 5'-Phosphoribosyl-N-formylglycinamide (R04325, EC 2.1.2.2). Catalysed by phosphoribosylglycinamide formyltransferase 1: purN (KDJ21_003200).
Step 4: 5'-Phosphoribosyl-N-formylglycinamide => 2-(Formamido)-N1-(5'-phosphoribosyl)acetamidine. ATP + 5'-Phosphoribosyl-N-formylglycinamide + L-Glutamine + H2O <=> ADP + Orthophosphate + 2-(Formamido)-N1-(5'-phosphoribosyl)acetamidine + L-Glutamate (R04463, EC 6.3.5.3). Catalysed by phosphoribosylformylglycinamidine synthase subunit PurS: purS (KDJ21_003225); phosphoribosylformylglycinamidine synthase subunit PurQ / glutaminase: purQ (KDJ21_003220); phosphoribosylformylglycinamidine synthase subunit PurL: purL (KDJ21_003215).
Step 5: 2-(Formamido)-N1-(5'-phosphoribosyl)acetamidine => Aminoimidazole ribotide. ATP + 2-(Formamido)-N1-(5'-phosphoribosyl)acetamidine <=> ADP + Orthophosphate + Aminoimidazole ribotide (R04208, EC 6.3.3.1). Catalysed by phosphoribosylformylglycinamidine cyclo-ligase: purM (KDJ21_003205).
Step 6: Aminoimidazole ribotide => 5-Carboxyamino-1-(5-phospho-D-ribosyl)imidazole. ATP + Aminoimidazole ribotide + HCO3- <=> ADP + Orthophosphate + 5-Carboxyamino-1-(5-phospho-D-ribosyl)imidazole (R07404, EC 6.3.4.18). Catalysed by 5-(carboxyamino)imidazole ribonucleotide synthase: purK (KDJ21_003240).
Step 7: 5-Carboxyamino-1-(5-phospho-D-ribosyl)imidazole <=> 1-(5-Phospho-D-ribosyl)-5-amino-4-imidazolecarboxylate (R07405, EC 5.4.99.18). Catalysed by 5-(carboxyamino)imidazole ribonucleotide mutase: purE (KDJ21_003245).
Step 8: 1-(5-Phospho-D-ribosyl)-5-amino-4-imidazolecarboxylate <=> 1-(5'-Phosphoribosyl)-5-amino-4-(N-succinocarboxamide)-imidazole. ATP + 1-(5-Phospho-D-ribosyl)-5-amino-4-imidazolecarboxylate + L-Aspartate <=> ADP + Orthophosphate + 1-(5'-Phosphoribosyl)-5-amino-4-(N-succinocarboxamide)-imidazole (R04591, EC 6.3.2.6). Catalysed by phosphoribosylaminoimidazole-succinocarboxamide synthase: KDJ21_003230.
Step 9: 1-(5'-Phosphoribosyl)-5-amino-4-(N-succinocarboxamide)-imidazole <=> 1-(5'-Phosphoribosyl)-5-amino-4-imidazolecarboxamide. 1-(5'-Phosphoribosyl)-5-amino-4-(N-succinocarboxamide)-imidazole <=> Fumarate + 1-(5'-Phosphoribosyl)-5-amino-4-imidazolecarboxamide (R04559, EC 4.3.2.2). Catalysed by adenylosuccinate lyase: purB.
Step 10: 1-(5'-Phosphoribosyl)-5-amino-4-imidazolecarboxamide => 1-(5'-Phosphoribosyl)-5-formamido-4-imidazolecarboxamide. Reaction R04560 or R06975. No gene is listed for this step.
Step 11: 1-(5'-Phosphoribosyl)-5-formamido-4-imidazolecarboxamide <=> IMP. Reaction R01127. No gene is listed for this step.

## Purine degradation, xanthine => urea (module M00546, partly present)
Step 1: Xanthine => Urate. Reaction R02103 (pucD, KDJ21_015895, KDJ21_015905), as in step 7 of module M00958.
Step 2: Urate => 5-Hydroxyisourate. Urate + Oxygen + H2O <=> 5-Hydroxyisourate + Hydrogen peroxide (R02106, EC 1.7.3.3). Catalysed by urate oxidase / 2-oxo-4-hydroxy-4-carboxy-5-ureidoimidazoline decarboxylase: pucL (KDJ21_024500).
Step 3: 5-Hydroxyisourate => 5-Hydroxy-2-oxo-4-ureido-2,5-dihydro-1H-imidazole-5-carboxylate. 5-Hydroxyisourate + H2O <=> 5-Hydroxy-2-oxo-4-ureido-2,5-dihydro-1H-imidazole-5-carboxylate (R06601, EC 3.5.2.17). Catalysed by 5-hydroxyisourate hydrolase: uraH (KDJ21_024495).
Step 4: 5-Hydroxy-2-oxo-4-ureido-2,5-dihydro-1H-imidazole-5-carboxylate => (S)-Allantoin. 5-Hydroxy-2-oxo-4-ureido-2,5-dihydro-1H-imidazole-5-carboxylate <=> (S)-Allantoin + CO2 (R06604, EC 4.1.1.97). Catalysed by 2-oxo-4-hydroxy-4-carboxy-5-ureidoimidazoline decarboxylase: uraD (KDJ21_024505); urate oxidase / 2-oxo-4-hydroxy-4-carboxy-5-ureidoimidazoline decarboxylase: pucL.
Step 5: (S)-Allantoin <=> Allantoate. (S)-Allantoin + H2O <=> Allantoate (R02425, EC 3.5.2.5). Catalysed by allantoinase: KDJ21_024455.
Step 6: Allantoate <=> Urea. Reaction R02422. No gene is listed for this step.

## Guanine ribonucleotide degradation, GMP => Urate (module M00959, partly present)
Step 1: GMP => Guanosine. GMP + H2O <=> Guanosine + Orthophosphate (R01227, EC 3.1.3.5). Catalysed by 5'-nucleotidase: KDJ21_015750; 2',3'-cyclic-nucleotide 2'-phosphodiesterase / 3'-nucleotidase / 5'-nucleotidase: KDJ21_005715.
Step 2: Guanosine <=> Guanine. Guanosine + Orthophosphate <=> Guanine + alpha-D-Ribose 1-phosphate (R02147, EC 2.4.2.1). Catalysed by purine-nucleoside phosphorylase: KDJ21_007405, KDJ21_014275; purine-nucleoside phosphorylase: deoD; purine-nucleoside/S-methyl-5'-thioadenosine phosphorylase / adenosine deaminase: pgeF; purine/pyrimidine-nucleoside phosphorylase: KDJ21_016260.
Step 3: Guanine => Xanthine. Reaction R01676. No gene is listed for this step.
Step 4: Xanthine => Urate. Reaction R02103 (pucD, KDJ21_015895, KDJ21_015905), as in step 7 of module M00958.

## Further reactions
- D-Ribose 5-phosphate => 5-Phospho-alpha-D-ribose 1-diphosphate. ATP + D-Ribose 5-phosphate <=> AMP + 5-Phospho-alpha-D-ribose 1-diphosphate (R01049, EC 2.7.6.1). Catalysed by ribose-phosphate pyrophosphokinase: KDJ21_004975, KDJ21_019275.
- 1-(5'-Phosphoribosyl)-5-amino-4-imidazolecarboxamide <=> 5-Amino-4-imidazolecarboxyamide. 1-(5'-Phosphoribosyl)-5-amino-4-imidazolecarboxamide + Diphosphate <=> 5-Amino-4-imidazolecarboxyamide + 5-Phospho-alpha-D-ribose 1-diphosphate (R04378, EC 2.4.2.7). Catalysed by adenine phosphoribosyltransferase: KDJ21_012555.
- Adenine => Hypoxanthine. Adenine + H2O <=> Hypoxanthine + Ammonia (R01244, EC 3.5.4.2). Catalysed by adenine deaminase: KDJ21_003180, ade (KDJ21_005870).
- Hypoxanthine => IMP. IMP + Diphosphate <=> Hypoxanthine + 5-Phospho-alpha-D-ribose 1-diphosphate (R01132, EC 2.4.2.8). Catalysed by hypoxanthine phosphoribosyltransferase: hpt (KDJ21_004875).
- Adenine <=> Deoxyadenosine. Deoxyadenosine + Orthophosphate <=> Adenine + 2-Deoxy-D-ribose 1-phosphate (R02557, EC 2.4.2.1). Catalysed by purine-nucleoside phosphorylase: KDJ21_007405, KDJ21_014275; purine-nucleoside phosphorylase: deoD.
- Deoxyadenosine => dAMP. ATP + Deoxyadenosine <=> ADP + dAMP (R02089, EC 2.7.1.76). Catalysed by deoxyadenosine/deoxycytidine kinase: KDJ21_005180.
- dAMP <=> dADP. ATP + dAMP <=> ADP + dADP (R01547, EC 2.7.4.3). Catalysed by adenylate kinase: KDJ21_004445.
- dAMP <=> Deoxyadenosine. dAMP + H2O <=> Deoxyadenosine + Orthophosphate (R02088, EC 3.1.3.5). Catalysed by 5'-nucleotidase: KDJ21_015750; 2',3'-cyclic-nucleotide 2'-phosphodiesterase / 3'-nucleotidase / 5'-nucleotidase: KDJ21_005715.
- Deoxyinosine <=> Hypoxanthine. Deoxyinosine + Orthophosphate <=> Hypoxanthine + 2-Deoxy-D-ribose 1-phosphate (R02748, EC 2.4.2.1). Catalysed by purine-nucleoside phosphorylase: KDJ21_007405, KDJ21_014275; purine-nucleoside phosphorylase: deoD.
- AMP <=> Adenine. AMP + Diphosphate <=> Adenine + 5-Phospho-alpha-D-ribose 1-diphosphate (R00190, EC 2.4.2.7). Catalysed by adenine phosphoribosyltransferase: KDJ21_012555.
- Inosine => Hypoxanthine. Inosine + H2O <=> Hypoxanthine + D-Ribose (R01770, EC 3.2.2.1). Catalysed by purine nucleosidase: KDJ21_015255.
- Adenosine => Adenine. Adenosine + H2O <=> Adenine + D-Ribose (R01245, EC 3.2.2.1). Catalysed by purine nucleosidase: KDJ21_015255.
- Adenosine <=> Adenine. Adenosine + Orthophosphate <=> Adenine + alpha-D-Ribose 1-phosphate (R01561, EC 2.4.2.1). Catalysed by purine-nucleoside phosphorylase: KDJ21_007405, KDJ21_014275; purine-nucleoside phosphorylase: deoD; purine-nucleoside/S-methyl-5'-thioadenosine phosphorylase / adenosine deaminase: pgeF; purine/pyrimidine-nucleoside phosphorylase: KDJ21_016260.
- Xanthine => Xanthosine 5'-phosphate. Xanthosine 5'-phosphate + Diphosphate <=> Xanthine + 5-Phospho-alpha-D-ribose 1-diphosphate (R02142, EC 2.4.2.22, 2.4.2.8). Catalysed by hypoxanthine phosphoribosyltransferase: hpt; xanthine phosphoribosyltransferase: KDJ21_014975.
- Xanthosine 5'-phosphate => Xanthosine. Xanthosine 5'-phosphate + H2O <=> Xanthosine + Orthophosphate (R02719, EC 3.1.3.5). Catalysed by 5'-nucleotidase: KDJ21_015750; 2',3'-cyclic-nucleotide 2'-phosphodiesterase / 3'-nucleotidase / 5'-nucleotidase: KDJ21_005715.
- Xanthosine => Xanthine. Xanthosine + H2O <=> Xanthine + D-Ribose (R02143, EC 3.2.2.1). Catalysed by purine nucleosidase: KDJ21_015255.
- Xanthosine <=> Xanthine. Xanthosine + Orthophosphate <=> Xanthine + alpha-D-Ribose 1-phosphate (R02297, EC 2.4.2.1). Catalysed by purine-nucleoside phosphorylase: KDJ21_007405, KDJ21_014275; purine-nucleoside phosphorylase: deoD; purine/pyrimidine-nucleoside phosphorylase: KDJ21_016260.
- Allantoate => (S)-Ureidoglycine. Allantoate + H2O <=> (S)-Ureidoglycine + Ammonia + CO2 (R02423, EC 3.5.3.9). Catalysed by allantoate deiminase: allC (KDJ21_024480).
- Urea => HCO3- + Ammonia. Urea + 2 H2O <=> HCO3- + 2 Ammonia (R13420, EC 3.5.1.5). Catalysed by urease subunit alpha: ureC (KDJ21_014005); urease subunit beta: KDJ21_014000; urease subunit gamma: KDJ21_013995.
- (S)-Ureidoglycine => Glycine + Oxalureate. (S)-Ureidoglycine + Glyoxylate <=> Glycine + Oxalureate (R10908, EC 2.6.1.112). Catalysed by (S)-ureidoglycine---glyoxylate transaminase: KDJ21_024475.
- P1,P4-Bis(5'-adenosyl)tetraphosphate => ADP. P1,P4-Bis(5'-adenosyl)tetraphosphate + H2O <=> 2 ADP (R00125, EC 3.6.1.41). Catalysed by bis(5'-nucleosyl)-tetraphosphatase (symmetrical): yqeK (KDJ21_012780).
- GMP => IMP. IMP + Ammonia + NADP+ <=> GMP + NADPH + H+ (R01134, EC 1.7.1.7). Catalysed by GMP reductase: guaC (KDJ21_024340).
- Guanosine => Guanine. Guanosine + H2O <=> Guanine + D-Ribose (R01677, EC 3.2.2.1). Catalysed by purine nucleosidase: KDJ21_015255.
- Guanine => GMP. GMP + Diphosphate <=> Guanine + 5-Phospho-alpha-D-ribose 1-diphosphate (R01229, EC 2.4.2.22, 2.4.2.8). Catalysed by hypoxanthine phosphoribosyltransferase: hpt; xanthine phosphoribosyltransferase: KDJ21_014975.
- dGTP => dGMP. dGTP + H2O <=> dGMP + Diphosphate (R01855, EC 3.6.1.-). Catalysed by XTP/dITP diphosphohydrolase: KDJ21_012125.
- dGMP <=> Deoxyguanosine. dGMP + H2O <=> Deoxyguanosine + Orthophosphate (R01968, EC 3.1.3.5). Catalysed by 5'-nucleotidase: KDJ21_015750; 2',3'-cyclic-nucleotide 2'-phosphodiesterase / 3'-nucleotidase / 5'-nucleotidase: KDJ21_005715.
- Deoxyguanosine <=> dGMP. ATP + Deoxyguanosine <=> ADP + dGMP (R01967, EC 2.7.1.113). Catalysed by deoxyguanosine kinase: KDJ21_005175.
- dGMP <=> dGDP. ATP + dGMP <=> ADP + dGDP (R02090, EC 2.7.4.8). Catalysed by guanylate kinase: gmk.
- N6-Succino-2-amino-2'-deoxyadenylate => dZMP. N6-Succino-2-amino-2'-deoxyadenylate <=> dZMP + Fumarate (R12851, EC 4.3.2.2). Catalysed by adenylosuccinate lyase: purB.
- dZMP => dZDP. dZMP + ATP <=> dZDP + ADP (R12852, EC 2.7.4.8). Catalysed by guanylate kinase: gmk.
- dZDP => dZTP. dZDP + ATP <=> dZTP + ADP (R12853, EC 2.7.4.6). Catalysed by nucleoside-diphosphate kinase: ndk.
- Deoxyguanosine <=> Guanine. Deoxyguanosine + Orthophosphate <=> Guanine + 2-Deoxy-D-ribose 1-phosphate (R01969, EC 2.4.2.1). Catalysed by purine-nucleoside phosphorylase: KDJ21_007405, KDJ21_014275; purine-nucleoside phosphorylase: deoD.
- GTP => Guanosine 3'-diphosphate 5'-triphosphate. ATP + GTP <=> AMP + Guanosine 3'-diphosphate 5'-triphosphate (R00429, EC 2.7.6.5). Catalysed by GTP diphosphokinase / guanosine-3',5'-bis(diphosphate) 3'-diphosphatase: KDJ21_012560; GTP pyrophosphokinase: KDJ21_000140.
- Guanosine 3'-diphosphate 5'-triphosphate <=> Guanosine 3',5'-bis(diphosphate). Guanosine 3'-diphosphate 5'-triphosphate + H2O <=> Guanosine 3',5'-bis(diphosphate) + Orthophosphate (R03409, EC 3.6.1.11, 3.6.1.40). Catalysed by exopolyphosphatase / guanosine-5'-triphosphate,3'-diphosphate pyrophosphatase: KDJ21_022525.
- Guanosine 3',5'-bis(diphosphate) <=> GDP. Guanosine 3',5'-bis(diphosphate) + H2O <=> GDP + Diphosphate (R00336, EC 3.1.7.2). Catalysed by GTP diphosphokinase / guanosine-3',5'-bis(diphosphate) 3'-diphosphatase: KDJ21_012560.
- ITP => IDP. ITP + H2O <=> IDP + Orthophosphate (R00719, EC 3.6.1.73). Catalysed by inosine/xanthosine triphosphatase: KDJ21_011465.
- IDP <=> ITP. ATP + IDP <=> ADP + ITP (R00722, EC 2.7.4.6). Catalysed by nucleoside-diphosphate kinase: ndk.
- ITP => IMP. ITP + H2O <=> IMP + Diphosphate (R00720, EC 3.6.1.66). Catalysed by XTP/dITP diphosphohydrolase: KDJ21_012125.
- ADP-ribose => D-Ribose 5-phosphate. ADP-ribose + H2O <=> AMP + D-Ribose 5-phosphate (R01054, EC 3.6.1.13, 3.6.1.-). Catalysed by ADP-ribose diphosphatase: KDJ21_014235, KDJ21_017495.
- alpha-D-Ribose 1-phosphate <=> D-Ribose 5-phosphate (R01057, EC 5.4.2.7). Catalysed by phosphopentomutase: deoB (KDJ21_014270).
- XTP => Xanthosine 5'-phosphate. XTP + H2O <=> Xanthosine 5'-phosphate + Diphosphate (R02720, EC 3.6.1.66). Catalysed by XTP/dITP diphosphohydrolase: KDJ21_012125.
- dIDP <=> dITP. ATP + dIDP <=> ADP + dITP (R03530, EC 2.7.4.6). Catalysed by nucleoside-diphosphate kinase: ndk.
- dITP => 2'-Deoxyinosine 5'-phosphate. dITP + H2O <=> 2'-Deoxyinosine 5'-phosphate + Diphosphate (R03531, EC 3.6.1.66). Catalysed by XTP/dITP diphosphohydrolase: KDJ21_012125.
- 2',3'-Cyclic AMP => 3'-AMP. 2',3'-Cyclic AMP + H2O <=> 3'-AMP (R03537, EC 3.1.4.16). Catalysed by 2',3'-cyclic-nucleotide 2'-phosphodiesterase / 3'-nucleotidase / 5'-nucleotidase: KDJ21_005715; 2',3'-cyclic-nucleotide 2'-phosphodiesterase: KDJ21_020815.
- 3'-AMP => Adenosine. 3'-AMP + H2O <=> Adenosine + Orthophosphate (R01562, EC 3.1.3.6). Catalysed by 2',3'-cyclic-nucleotide 2'-phosphodiesterase / 3'-nucleotidase / 5'-nucleotidase: KDJ21_005715.
- 2',3'-Cyclic GMP => Guanosine 3'-phosphate. 2',3'-Cyclic GMP + H2O <=> Guanosine 3'-phosphate (R05135, EC 3.1.4.16). Catalysed by 2',3'-cyclic-nucleotide 2'-phosphodiesterase / 3'-nucleotidase / 5'-nucleotidase: KDJ21_005715; 2',3'-cyclic-nucleotide 2'-phosphodiesterase: KDJ21_020815.
- Guanosine 3'-phosphate => Guanosine. Guanosine 3'-phosphate + H2O <=> Guanosine + Orthophosphate (R02148, EC 3.1.3.6). Catalysed by 2',3'-cyclic-nucleotide 2'-phosphodiesterase / 3'-nucleotidase / 5'-nucleotidase: KDJ21_005715.
- Sulfate => Adenylyl sulfate. ATP + Sulfate <=> Diphosphate + Adenylyl sulfate (R00529, EC 2.7.7.4). Catalysed by sulfate adenylyltransferase: sat (KDJ21_021540).
- Adenylyl sulfate => 3'-Phosphoadenylyl sulfate. ATP + Adenylyl sulfate <=> ADP + 3'-Phosphoadenylyl sulfate (R00509, EC 2.7.1.25). Catalysed by adenylylsulfate kinase: cysC (KDJ21_021535).

## Modules complete in this genome
- Adenine ribonucleotide biosynthesis, IMP => ADP,ATP (M00049)
- Guanine ribonucleotide biosynthesis, IMP => GDP,GTP (M00050)
- Deoxyribonucleotide biosynthesis, ADP/GDP/CDP/UDP => dATP/dGTP/dCTP/dUTP (M00053)
- PRPP biosynthesis, ribose-5P => PRPP (M00005)
- Adenine ribonucleotide degradation, AMP => Urate (M00958)
